A KEGG organism pathway
Organism: Desulfovibrio desulfuricans ATCC 27774 (Prokaryotes > Bacteria > Thermodesulfobacteriota > Desulfovibrio)
Derived from the reference map by orthology, which does not show that the pathway is active here.

[Reactions]
* D-Ribose 5-phosphate + D-Glyceraldehyde 3-phosphate + L-Glutamine => Pyridoxal phosphate. D-Ribose 5-phosphate + D-Glyceraldehyde 3-phosphate + L-Glutamine <=> Pyridoxal phosphate + L-Glutamate + 3 H2O + Orthophosphate (R10089, EC 4.3.3.6). Catalysed by pyridoxal 5'-phosphate synthase pdxS subunit: Ddes_1898; pyridoxal 5'-phosphate synthase pdxT subunit: Ddes_1897.
* O-Phospho-4-hydroxy-L-threonine => 4-Hydroxy-L-threonine. O-Phospho-4-hydroxy-L-threonine + H2O <=> 4-Hydroxy-L-threonine + Orthophosphate (R05086, EC 4.2.3.1). Catalysed by threonine synthase: Ddes_0105.

[Compounds on the reference map, across all species]
Pyridoxal phosphate; L-Glutamine; D-Ribose 5-phosphate; D-Glyceraldehyde 3-phosphate; Succinate semialdehyde; Pyridoxal; Glycolaldehyde; D-Erythrose 4-phosphate; Pyridoxine; Pyridoxamine; Pyridoxine phosphate; Pyridoxamine phosphate; 4-Pyridoxate; 4-Pyridoxolactone; 2-(Acetamidomethylene)succinate; 3-Hydroxy-2-methylpyridine-5-carboxylate; 4-Phospho-D-erythronate; 2-(Hydroxymethyl)-4-oxobutanoate; 3-Hydroxy-2-methylpyridine-4,5-dicarboxylate; 2-(Hydroxymethyl)-3-(acetamidomethylene)succinate; 3-Hydroxy-4-hydroxymethyl-2-methylpyridine-5-carboxylate; 2-Methyl-3-hydroxy-5-formylpyridine-4-carboxylate; Isopyridoxal; 5-Pyridoxolactone; 2-Oxo-3-hydroxy-4-phosphobutanoate; O-Phospho-4-hydroxy-L-threonine; 4-Hydroxy-L-threonine; 2-Amino-3-oxo-4-phosphonooxybutyrate; 3-Amino-2-oxopropyl phosphate

This pathway is Vitamin B6 metabolism - Desulfovibrio desulfuricans ATCC 27774.
KEGG pathway dds00750
Class: Metabolism > Metabolism of cofactors and vitamins

[Modules complete in this genome]
* Pyridoxal phosphate biosynthesis, R5P + glyceraldehyde-3P + glutamine => pyridoxal-P (M00916)

[Related pathways]
* Glycolysis / Gluconeogenesis; Pentose phosphate pathway; Glyoxylate and dicarboxylate metabolism; Butanoate metabolism; Thiamine metabolism
